AGORA2 Corynebacterium pseudogenitalium ATCC 33035: Glycolysis/gluconeogenesis
Organism: Corynebacterium pseudogenitalium ATCC 33035
24 reactions and 21 genes.

1. alcohol dehydrogenase (ethanol) (ALCD2x), EC 1.1.1.1, 1.1.1.71
   Ethanol + Nicotinamide adenine dinucleotide <=> Acetaldehyde + proton + Nicotinamide adenine dinucleotide - reduced  (cytosol)
   Genes: HMPREF0305_RS03435
   Rhea 25293; KEGG R00754; MetaNetX MNXR95725

2. Aldehyde Dehydrogenase (Acetaldehyde, NAD) (ALDD2x), EC 1.2.1.3, 1.2.1.5
   Acetaldehyde + Water + Nicotinamide adenine dinucleotide => Acetate + 2 proton + Nicotinamide adenine dinucleotide - reduced  (cytosol)
   Genes: HMPREF0305_RS09935
   Rhea 25297; KEGG R00710; MetaNetX MNXR95749

3. Enolase (ENO), EC 4.2.1.11
   D-Glycerate 2-phosphate <=> Water + Phosphoenolpyruvate  (cytosol)
   Genes: HMPREF0305_RS04445
   Rhea 10167; KEGG R00658; MetaNetX MNXR97932

4. Pyruvate Kinase (PYK), EC 2.7.1.40
   ADP + proton + Phosphoenolpyruvate => ATP + Pyruvate  (cytosol)
   Genes: HMPREF0305_RS07275
   Rhea 18160; KEGG R00200; MetaNetX MNXR103371

5. L-Lactate Dehydrogenase (LDH_L), EC 1.1.1.27
   L-lactate + Nicotinamide adenine dinucleotide <=> proton + Nicotinamide adenine dinucleotide - reduced + Pyruvate  (cytosol)
   Genes: HMPREF0305_RS09465
   Rhea 23447; KEGG R00703; MetaNetX MNXR101040

6. fructose-1-phosphate kinase (FRUK), EC 2.7.1.56
   ATP + D-Fructose 1-phosphate => ADP + D-Fructose 1,6-bisphosphate + proton  (cytosol)
   Genes: HMPREF0305_RS08700 and unknown gene
   MetaNetX MNXR2301

7. Fructose-Bisphosphate Aldolase (FBA), EC 4.1.2.13
   D-Fructose 1,6-bisphosphate <=> Dihydroxyacetone phosphate + Glyceraldehyde 3-phosphate  (cytosol)
   Genes: HMPREF0305_RS10000
   Rhea 14732; KEGG R01068; MetaNetX MNXR99459

8. Triose-Phosphate Isomerase (TPI), EC 5.3.1.1
   Dihydroxyacetone phosphate <=> Glyceraldehyde 3-phosphate  (cytosol)
   Genes: HMPREF0305_RS07970
   KEGG R01015; MetaNetX MNXR104918

9. Glyceraldehyde-3-Phosphate Dehydrogenase (GAPD), EC 1.2.1.12, 1.2.1.59
   Glyceraldehyde 3-phosphate + Nicotinamide adenine dinucleotide + hydrogenphosphate <=> 3-Phospho-D-glyceroyl phosphate + proton + Nicotinamide adenine dinucleotide - reduced  (cytosol)
   Genes: HMPREF0305_RS07980
   Rhea 10303; KEGG R01061; MetaNetX MNXR100040

10. Acylphosphatase (ACYP), EC 3.6.1.7
   3-Phospho-D-glyceroyl phosphate + Water => 3-Phospho-D-glycerate + proton + hydrogenphosphate  (cytosol)
   Genes: HMPREF0305_RS09270
   KEGG R01515; MetaNetX MNXR95410

11. Phosphoglycerate Kinase (PGK), EC 2.7.2.3
   3-Phospho-D-glycerate + ATP <=> 3-Phospho-D-glyceroyl phosphate + ADP  (cytosol)
   Genes: HMPREF0305_RS07975
   Rhea 14804; KEGG R01512; MetaNetX MNXR102538

12. D-Glyceraldehyde-3-phosphate:NADP+ oxidoreductase(phosphorylating) (GAPD_NADP), EC 1.2.1.13, 1.2.1.59
   Glyceraldehyde 3-phosphate + Nicotinamide adenine dinucleotide phosphate + hydrogenphosphate <=> 3-Phospho-D-glyceroyl phosphate + proton + Nicotinamide adenine dinucleotide phosphate - reduced  (cytosol)
   Genes: HMPREF0305_RS04595
   MetaNetX MNXR50925

13. Phosphoglycerate Mutase (PGM), EC 5.4.2.1, 5.4.2.11, 5.4.2.12
   D-Glycerate 2-phosphate <=> 3-Phospho-D-glycerate  (cytosol)
   Genes: HMPREF0305_RS02040
   Rhea 15904; KEGG R01518; MetaNetX MNXR102547

14. Fructose-Bisphosphatase (FBP), EC 3.1.3.11
   D-Fructose 1,6-bisphosphate + Water => D-Fructose 6-phosphate + hydrogenphosphate  (cytosol)
   Genes: HMPREF0305_RS04305
   MetaNetX MNXR99465

15. beta-D-Glucose 6-phosphate ketol-isomerase (G6PI3), EC 5.3.1.9
   beta-D-glucose 6-phosphate <=> D-Fructose 6-phosphate  (cytosol)
   Genes: HMPREF0305_RS04990
   MetaNetX MNXR82946

16. Phosphofructokinase (PFK), EC 2.7.1.11
   ATP + D-Fructose 6-phosphate => ADP + D-Fructose 1,6-bisphosphate + proton  (cytosol)
   Genes: HMPREF0305_RS03455
   MetaNetX MNXR102507

17. Glucose-6-Phosphate Isomerase (PGI), EC 5.3.1.9
   D-Glucose 6-phosphate <=> D-Fructose 6-phosphate  (cytosol)
   Genes: HMPREF0305_RS04990
   MetaNetX MNXR102535

18. glucose-1-phosphate adenylyltransferase (GLGC), EC 2.7.7.27
   ATP + D-Glucose 1-phosphate + proton => ADP alpha-D-glucoside(2-) + Diphosphate  (cytosol)
   Genes: unknown gene and HMPREF0305_RS04030
   MetaNetX MNXR33815

19. pyruvate dehydrogenase (dihydrolipoamide dehydrogenase) (PDHc), EC 1.8.1.4
   dihydrolipoamide + Nicotinamide adenine dinucleotide => proton + lipoamide + Nicotinamide adenine dinucleotide - reduced  (cytosol)
   Genes: HMPREF0305_RS02160 or HMPREF0305_RS00870
   MetaNetX MNXR55548

20. Phosphoenolpyruvate Carboxykinase (GTP) (PEPCK), EC 4.1.1.32
   GTP + Oxaloacetate => Carbon dioxide + GDP + Phosphoenolpyruvate  (cytosol)
   Genes: HMPREF0305_RS09665
   MetaNetX MNXR69652

21. Phosphofructokinase (PFK_2), EC 2.7.1.11
   ATP + D-Tagatose 6-phosphate => ADP + proton + D-Tagatose 1,6-biphosphate  (cytosol)
   Genes: (unknown gene and HMPREF0305_RS08700) or HMPREF0305_RS03455
   MetaNetX MNXR4173

22. Phosphoglucomutase (PGMT), EC 5.4.2.2, 5.4.2.5, 5.4.2.8
   D-Glucose 1-phosphate <=> D-Glucose 6-phosphate  (cytosol)
   Genes: HMPREF0305_RS05275
   KEGG R08639; MetaNetX MNXR102548

23. alpha-D-Glucose 6-phosphate ketol-isomerase (G6PI), EC 5.3.1.9
   D-Glucose 6-phosphate <=> beta-D-glucose 6-phosphate  (cytosol)
   Genes: HMPREF0305_RS04990
   MetaNetX MNXR69084

24. D-Glyceraldehyde:NAD+ Oxidoreductase Ec:1.2.1.3 (r0392)
   D-Glyceraldehyde + Water + Nicotinamide adenine dinucleotide <=> D-glycerate + 2 proton + Nicotinamide adenine dinucleotide - reduced  (cytosol)
   Genes: HMPREF0305_RS09935
   MetaNetX MNXR2740

Genes: HMPREF0305_RS09270, HMPREF0305_RS03435, HMPREF0305_RS09935, HMPREF0305_RS04445, HMPREF0305_RS10000, HMPREF0305_RS04305, HMPREF0305_RS08700, HMPREF0305_RS04990, HMPREF0305_RS07980, HMPREF0305_RS04595, HMPREF0305_RS04030, HMPREF0305_RS09465, HMPREF0305_RS02160, HMPREF0305_RS00870, HMPREF0305_RS09665, HMPREF0305_RS03455, HMPREF0305_RS07975, HMPREF0305_RS02040, HMPREF0305_RS05275, HMPREF0305_RS07275, HMPREF0305_RS07970